Nitrogen metabolism - Piscinibacterium candidicorallinum
KEGG pathway pcaz00910
Organism: Piscinibacterium candidicorallinum (Prokaryotes > Bacteria > Betaproteobacteria > Piscinibacterium)
The steps and any description are KEGG's general ones. This genome's genes are matched to them by orthology.
Only part of this genome's gene assignments is listed here.
Class: Metabolism > Energy metabolism

The biological process of the nitrogen cycle is a complex interplay among different microorganisms catalyzing different reactions, where nitrogen is found in various oxidation states ranging from +5 in nitrate to -3 in ammonia. The core nitrogen cycle involves four reduction pathways and two oxidation pathways. Nitrogen fixation is the process of reducing atmospheric molecular nitrogen to ammonia, a biologically useful reduced form incorporated into amino acids and other vital compounds. The ability of fixing atmospheric nitrogen by the nitrogenase enzyme complex is present in restricted prokaryotes (diazotrophs). The other reduction pathways are assimilatory nitrate reduction and dissimilatory nitrate reduction both for conversion to ammonia, and denitrification. Denitrification is a respiration in which nitrate or nitrite is reduced as a terminal electron acceptor under low oxygen or anoxic conditions, producing gaseous nitrogen compounds (N2, NO and N2O) to the atmosphere. The two oxidation pathways are nitrification and anaerobic ammonium oxidation (anammox). Nitrification is the oxidation of ammonia (NH3) with oxygen into nitrite followed by the oxidation of nitrite into nitrate. The first step is performed by ammonia-oxidizing microorganisms (e.g., Nitrosomonas and Nitrosococcus) and the second step by nitrite-oxidizing microorganisms (e.g., Nitrobacter). Anammox is a biochemical process of oxidizing ammonium (NH4+) into dinitrogen gas (N2) using nitrite as an electron acceptor. It occurs in the anammoxosome, a membrane bound compartment inside the cytoplasm, of anammox bacteria (e.g., Planctomycetes).

## Assimilatory nitrate reduction, nitrate => ammonia (module M00531, complete in this genome)
1. Nitrate <=> Nitrite. Nitrite + Acceptor + H2O <=> Nitrate + Reduced acceptor (R00798, EC 1.7.99.-). Catalysed by nitrate reductase / nitrite oxidoreductase, beta subunit: narH (ACMDW7_02920); nitrate reductase gamma subunit: narI (ACMDW7_02910).
2. Nitrite => Ammonia. Ammonia + 3 NAD+ + 2 H2O <=> Nitrite + 3 NADH + 3 H+ (R00787, EC 1.7.1.4). Catalysed by nitrite reductase [NAD(P)H] small subunit: nirD (ACMDW7_11530); nitrite reductase [NAD(P)H] large subunit: nirB (ACMDW7_11535). Alternatively: Ammonia + 3 NADP+ + 2 H2O <=> Nitrite + 3 NADPH + 3 H+ (R00789, EC 1.7.1.4). Catalysed by nitrite reductase [NAD(P)H] small subunit: nirD; nitrite reductase [NAD(P)H] large subunit: nirB.

## Further reactions
* Nitrate => Nitrite. Nitrate + Hydroquinone <=> Nitrite + Quinone + H2O (R09497, EC 1.7.5.1). Catalysed by nitrate reductase / nitrite oxidoreductase, beta subunit: narH; nitrate reductase gamma subunit: narI.
* Ammonia => L-Glutamine. ATP + L-Glutamate + Ammonia <=> ADP + Orthophosphate + L-Glutamine (R00253, EC 6.3.1.2). Catalysed by glutamine synthetase: glnA (ACMDW7_06685).
* HCO3- + Cyanate => Carbamate. Cyanate + H+ + HCO3- <=> CO2 + Carbamate (R03546, EC 4.2.1.104). Catalysed by cyanate lyase: cynS (ACMDW7_12650).

## Other genes on the map
* ntrB (ACMDW7_11545): nitrate/nitrite transport system permease protein [K15577]
* ntrB (ACMDW7_12660): nitrate/nitrite transport system permease protein [K15577]

## Modules complete in this genome
* Assimilatory nitrate reduction, nitrate => ammonia (M00531)
